4 hydroxyphenylacetate catabolism in Paenibacillus beijingensis DSM 24997
Subsystem of EMBL GEMs Paenibacillus beijingensis DSM 24997, a genome-scale metabolic model of Paenibacillus beijingensis DSM 24997. It holds 6 reactions and 4 genes.
The model file names no subsystems; reactions are grouped by the subsystem or pathway that their identifiers have in BiGG, VMH, KEGG or MetaCyc, so a group may be only a fragment of its pathway.

- Flavin adenine dinucleotide reduced + O2 + 4-Hydroxyphenylacetate => Flavin adenine dinucleotide oxidized + H2O + 3-4-Dihydroxyphenylacetate in the cytosol. 4 hydroxyphenylacetate 3 monooxygenase FADH2 (EC 1.14.14.9), encoded by WP_045669970.1.
- O2 + 3-4-Dihydroxyphenylacetate => H+ + 2-Hydroxy-5-carboxymethylmuconate-Semialdehyde in the cytosol. 3 4 dihydroxyphenylacetate 2 3 dioxygenase (EC 1.13.11.15), no gene assigned.
- H2O + Nicotinamide adenine dinucleotide + 2-Hydroxy-5-carboxymethylmuconate-Semialdehyde => 2 H+ + Nicotinamide adenine dinucleotide - reduced + 5-Carboxymethyl-2-hydroxymuconate in the cytosol. 4 carboxy 2 hydroxymuconate 6 semialdehyde dehydrogenase (EC 1.2.1.60), encoded by WP_082084189.1.
- 5-Carboxymethyl-2-hydroxymuconate => 5-Carboxy-2-oxohept-3-enedioate in the cytosol. 5 carboxymethyl 2 hydroxymuconate delta isomerase (EC 5.3.3.10), encoded by WP_045671122.1.
- H+ + 5-Carboxy-2-oxohept-3-enedioate => CO2 + 2-Hydroxyhepta-2-4-dienedioate in the cytosol. 5 carboxy 2 oxohept 3 enedioate decarboxylation, encoded by WP_045671337.1.
- H+ + Nicotinamide adenine dinucleotide - reduced + O2 + 4-Hydroxyphenylacetate => H2O + Nicotinamide adenine dinucleotide + 3-4-Dihydroxyphenylacetate in the cytosol. 4 hydroxyphenylacetate 3 monooxygenase nadh (EC 1.14.14.9), encoded by WP_045669970.1.